Organism: Niveispirillum lacus. Proteins placed by automatic annotation (unreviewed entries).

Sub-pathway: AMP from IMP
Step 1 of 2: adenylosuccinate synthase (EC 6.3.4.4). Genes: purA (CHU95_08830, A0A255Z1L1)
  IMP + L-aspartate + GTP = N(6)-(1,2-dicarboxyethyl)-AMP + GDP + phosphate + 2 H(+) [RHEA:15753]
Step 2 of 2: adenylosuccinate lyase (EC 4.3.2.2). Genes: CHU95_08355 (A0A255Z1A0)
  N(6)-(1,2-dicarboxyethyl)-AMP = fumarate + AMP [RHEA:16853]
  (2S)-2-[5-amino-1-(5-phospho-beta-D-ribosyl)imidazole-4-carboxamido]succinate = 5-amino-1-(5-phospho-beta-D-ribosyl)imidazole-4-carboxamide + fumarate [RHEA:23920]

Pathway: AMP biosynthesis via de novo pathway (purine metabolism) in Niveispirillum lacus.
